Organism: Rattus norvegicus (translated from human by orthology)
Evidence: text mining, prediction, high-throughput screens or automatic expansion of pathway diagrams; not curated as such by hand

Text-mined or predicted regulation:
Transcription factors without a cited paper, each regulates transcription of [this gene product]: A0A8I5ZMQ8 [ENCODE-proximal, PAZAR, DoRothEA confidence D]; Egr1, Ets1, Foxa1, Hnf4a [PAZAR, DoRothEA confidence D]

Target: Zbtb39
Identifier: A0A8I6ARN3